Valine, leucine and isoleucine biosynthesis - Mycolicibacillus parakoreensis
KEGG pathway mpak00290
Organism: Mycolicibacillus parakoreensis (Prokaryotes > Bacteria > Actinomycetota > Mycolicibacillus)
Derived from the reference map by orthology, which does not show that the pathway is active here.
Class: Metabolism > Amino acid metabolism

Valine/isoleucine biosynthesis, pyruvate => valine / 2-oxobutanoate => isoleucine (module M00019, complete in this genome):
(1) Pyruvate => (S)-2-Acetolactate. (S)-2-Acetolactate + CO2 <=> 2 Pyruvate (R00226, EC 2.2.1.6). Catalysed by acetolactate synthase I/II/III large subunit: MIU77_06515, MIU77_12810, MIU77_10165; acetolactate synthase I/III small subunit: ilvN (MIU77_12805).
(2) (S)-2-Acetolactate <=> 3-Hydroxy-3-methyl-2-oxobutanoic acid (R05071, EC 1.1.1.86). Catalysed by ketol-acid reductoisomerase: ilvC (MIU77_12800).
(3) 3-Hydroxy-3-methyl-2-oxobutanoic acid <=> (R)-2,3-Dihydroxy-3-methylbutanoate. (R)-2,3-Dihydroxy-3-methylbutanoate + NADP+ <=> 3-Hydroxy-3-methyl-2-oxobutanoic acid + NADPH + H+ (R04440, EC 1.1.1.86). Catalysed by ketol-acid reductoisomerase: ilvC.
- Alternative to steps 2-3: (S)-2-Acetolactate => (R)-2,3-Dihydroxy-3-methylbutanoate. (R)-2,3-Dihydroxy-3-methylbutanoate + NADP+ <=> (S)-2-Acetolactate + NADPH + H+ (R04439, EC 1.1.1.86). Catalysed by ketol-acid reductoisomerase: ilvC.
(4) (R)-2,3-Dihydroxy-3-methylbutanoate => 3-Methyl-2-oxobutanoic acid. (R)-2,3-Dihydroxy-3-methylbutanoate <=> 3-Methyl-2-oxobutanoic acid + H2O (R04441, EC 4.2.1.9). Catalysed by dihydroxy-acid dehydratase: ilvD (MIU77_17885).
(5) 3-Methyl-2-oxobutanoic acid => L-Valine. L-Valine + 2-Oxoglutarate <=> 3-Methyl-2-oxobutanoic acid + L-Glutamate (R01214, EC 2.6.1.42). Catalysed by branched-chain amino acid aminotransferase: MIU77_06825.
(6) New starting compound: 2-Oxobutanoate => (S)-2-Aceto-2-hydroxybutanoate. Pyruvate + 2-Oxobutanoate <=> (S)-2-Aceto-2-hydroxybutanoate + CO2 (R08648, EC 2.2.1.6). Catalysed by acetolactate synthase I/II/III large subunit: MIU77_06515, MIU77_12810, MIU77_10165; acetolactate synthase I/III small subunit: ilvN.
(7) (S)-2-Aceto-2-hydroxybutanoate <=> (R)-3-Hydroxy-3-methyl-2-oxopentanoate (R05069, EC 1.1.1.86). Catalysed by ketol-acid reductoisomerase: ilvC.
(8) (R)-3-Hydroxy-3-methyl-2-oxopentanoate <=> (R)-2,3-Dihydroxy-3-methylpentanoate. (R)-2,3-Dihydroxy-3-methylpentanoate + NADP+ <=> (R)-3-Hydroxy-3-methyl-2-oxopentanoate + NADPH + H+ (R05068, EC 1.1.1.86). Catalysed by ketol-acid reductoisomerase: ilvC.
(9) (R)-2,3-Dihydroxy-3-methylpentanoate => (S)-3-Methyl-2-oxopentanoic acid. (R)-2,3-Dihydroxy-3-methylpentanoate <=> (S)-3-Methyl-2-oxopentanoic acid + H2O (R05070, EC 4.2.1.9). Catalysed by dihydroxy-acid dehydratase: ilvD.
(10) (S)-3-Methyl-2-oxopentanoic acid => L-Isoleucine. L-Isoleucine + 2-Oxoglutarate <=> (S)-3-Methyl-2-oxopentanoic acid + L-Glutamate (R02199, EC 2.6.1.42). Catalysed by branched-chain amino acid aminotransferase: MIU77_06825.

Leucine biosynthesis, 2-oxoisovalerate => 2-oxoisocaproate (module M00432, complete in this genome):
(1) 3-Methyl-2-oxobutanoic acid + Acetyl-CoA => alpha-Isopropylmalate. alpha-Isopropylmalate + CoA <=> Acetyl-CoA + 3-Methyl-2-oxobutanoic acid + H2O (R01213, EC 2.3.3.13). Catalysed by 2-isopropylmalate synthase: leuA (MIU77_00635).
(2) alpha-Isopropylmalate <=> (2R,3S)-3-Isopropylmalate. alpha-Isopropylmalate <=> 2-Isopropylmaleate + H2O (R03968, EC 4.2.1.33). Catalysed by 3-isopropylmalate/(R)-2-methylmalate dehydratase large subunit: leuC (MIU77_12725); 3-isopropylmalate/(R)-2-methylmalate dehydratase small subunit: leuD (MIU77_12720). Then: (2R,3S)-3-Isopropylmalate <=> 2-Isopropylmaleate + H2O (R04001, EC 4.2.1.33). Catalysed by 3-isopropylmalate/(R)-2-methylmalate dehydratase large subunit: leuC; 3-isopropylmalate/(R)-2-methylmalate dehydratase small subunit: leuD.
(3) (2R,3S)-3-Isopropylmalate => 4-Methyl-2-oxopentanoate. (2R,3S)-3-Isopropylmalate + NAD+ <=> (2S)-2-Isopropyl-3-oxosuccinate + NADH + H+ (R04426, EC 1.1.1.85). Catalysed by 3-isopropylmalate dehydrogenase: MIU77_12780. Then: 4-Methyl-2-oxopentanoate + CO2 <=> (2S)-2-Isopropyl-3-oxosuccinate (R01652). Non-enzymatic.

Isoleucine biosynthesis, pyruvate => 2-oxobutanoate (module M00535, partly present):
(1) Pyruvate => (R)-2-Methylmalate. Reaction R07399. No gene is listed for this step.
(2) (R)-2-Methylmalate => 2-Methylmaleate. (R)-2-Methylmalate <=> 2-Methylmaleate + H2O (R03896, EC 4.2.1.35). Catalysed by 3-isopropylmalate/(R)-2-methylmalate dehydratase large subunit: leuC; 3-isopropylmalate/(R)-2-methylmalate dehydratase small subunit: leuD.
(3) 2-Methylmaleate => D-erythro-3-Methylmalate. 2-Methylmaleate + H2O <=> D-erythro-3-Methylmalate (R03898, EC 4.2.1.35). Catalysed by 3-isopropylmalate/(R)-2-methylmalate dehydratase large subunit: leuC; 3-isopropylmalate/(R)-2-methylmalate dehydratase small subunit: leuD.
(4) D-erythro-3-Methylmalate => 2-Oxobutanoate. 2-Oxobutanoate + CO2 + NADH + H+ <=> D-erythro-3-Methylmalate + NAD+ (R00994, EC 1.1.1.85). Catalysed by 3-isopropylmalate dehydrogenase: MIU77_12780.

Further reactions:
- L-Threonine => 2-Oxobutanoate. L-Threonine <=> 2-Oxobutanoate + Ammonia (R00996, EC 4.3.1.19). Catalysed by threonine dehydratase: ilvA (MIU77_09235).
- 3-Methyl-2-oxobutanoic acid <=> L-Valine. L-Valine + Pyruvate <=> 3-Methyl-2-oxobutanoic acid + L-Alanine (R01215, EC 2.6.1.66). Catalysed by alanine-synthesizing transaminase: MIU77_17190.
- L-Leucine <=> 4-Methyl-2-oxopentanoate. L-Leucine + 2-Oxoglutarate <=> 4-Methyl-2-oxopentanoate + L-Glutamate (R01090, EC 2.6.1.42). Catalysed by branched-chain amino acid aminotransferase: MIU77_06825.

Compounds on the reference map, across all species:
Pyruvate; Acetyl-CoA; 2-Oxobutanoate; L-Leucine; 3-Methyl-2-oxobutanoic acid; L-Valine; L-Threonine; 4-Methyl-2-oxopentanoate; L-Isoleucine; (S)-3-Methyl-2-oxopentanoic acid; 2-Methylmaleate; alpha-Isopropylmalate; (R)-2-Methylmalate; 2-Isopropylmaleate; 3-Hydroxy-3-methyl-2-oxobutanoic acid; (2S)-2-Isopropyl-3-oxosuccinate; (R)-2,3-Dihydroxy-3-methylbutanoate; (2R,3S)-3-Isopropylmalate; (S)-2-Aceto-2-hydroxybutanoate; (R)-2,3-Dihydroxy-3-methylpentanoate; (S)-2-Acetolactate; D-erythro-3-Methylmalate; (R)-3-Hydroxy-3-methyl-2-oxopentanoate

Modules complete in this genome:
- Valine/isoleucine biosynthesis, pyruvate => valine / 2-oxobutanoate => isoleucine (M00019)
- Isoleucine biosynthesis, threonine => 2-oxobutanoate => isoleucine (M00570)
- Leucine biosynthesis, 2-oxoisovalerate => 2-oxoisocaproate (M00432)

Related pathways:
- Glycine, serine and threonine metabolism; Valine, leucine and isoleucine degradation; Pyruvate metabolism
